Organism: Kalanchoe laxiflora
Source: PlantRegMap
Method: promoter scan with the factor's binding motif, no further support

Genes with the motif in their promoter (339):
Kaladp0039s0688, Kaladp0844s0026, Kaladp0004s0036, Kaladp0040s0095, Kaladp0092s0105, Kaladp0043s0078, Kaladp0053s0074, Kaladp0085s0017, Kaladp0094s0107, Kaladp0015s0217, Kaladp0040s0331, Kaladp0064s0140, Kaladp1314s0016, Kaladp0016s0010, Kaladp0062s0198, Kaladp1129s0010, Kaladp0809s0123, Kaladp0722s0001, Kaladp0192s0029, Kaladp0040s0031, Kaladp0048s0093, Kaladp0071s0064, Kaladp0033s0138, Kaladp0001s0327, Kaladp0569s0003,
Kaladp0092s0022, Kaladp0008s0739, Kaladp0015s0182, Kaladp0081s0099, Kaladp0029s0034, Kaladp0026s0025, Kaladp0095s0008, Kaladp0016s0078, Kaladp0577s0024, Kaladp0032s0224, Kaladp0262s0018, Kaladp0442s0044, Kaladp0674s0169, Kaladp0033s0201, Kaladp0515s0062, Kaladp0047s0210, Kaladp0040s0413, Kaladp0092s0065, Kaladp0096s0106, Kaladp0102s0150, Kaladp0671s0025, Kaladp0050s0080, Kaladp0101s0158, Kaladp0095s0673, Kaladp0060s0204,
Kaladp0048s0903, Kaladp0039s0519, Kaladp0089s0089, Kaladp0426s0001, Kaladp0023s0022, Kaladp0098s0088, Kaladp0003s0119, Kaladp0101s0179, Kaladp0515s0216, Kaladp0011s1261, Kaladp0086s0001, Kaladp0048s0953, Kaladp0095s0592, Kaladp0010s0179, Kaladp0061s0122, Kaladp0325s0009, Kaladp1179s0001, Kaladp0011s0337, Kaladp0028s0065, Kaladp0029s0033, Kaladp0048s0752, Kaladp1197s0001, Kaladp0039s0587, Kaladp0050s0211, Kaladp0037s0383,
Kaladp0076s0196, Kaladp0045s0124, Kaladp0016s0045, Kaladp0055s0092, Kaladp0032s0273, Kaladp0037s0402, Kaladp0056s0126, Kaladp0076s0291, Kaladp0046s0208, Kaladp0039s0013, Kaladp0039s0615, Kaladp0266s0009, Kaladp0068s0378, Kaladp0058s0651, Kaladp0092s0126, Kaladp0011s1179, Kaladp0008s0541, Kaladp0011s0004, Kaladp0008s0771, Kaladp0028s0075, Kaladp0053s0075, Kaladp0037s0470, Kaladp0011s0721, Kaladp0068s0148, Kaladp0068s0375,
Kaladp0003s0023, Kaladp0791s0006, Kaladp0037s0428, Kaladp0047s0032, Kaladp0058s0088, Kaladp0055s0178, Kaladp0016s0238, Kaladp0095s0684, Kaladp0061s0130, Kaladp0081s0336, Kaladp0040s0357, Kaladp0062s0099, Kaladp0098s0252, Kaladp0008s0788, Kaladp0008s0693, Kaladp0015s0029, Kaladp0092s0187, Kaladp0058s0641, Kaladp0094s0055, Kaladp0081s0051, Kaladp0061s0045, Kaladp0047s0241, Kaladp0055s0136, Kaladp0101s0120, Kaladp0040s0190,
Kaladp0021s0012, Kaladp0607s0020, Kaladp0042s0249, Kaladp1246s0002, Kaladp0020s0062, Kaladp0037s0510, Kaladp0081s0318, Kaladp0037s0370, Kaladp0067s0138, Kaladp0010s0080, Kaladp0081s0052, Kaladp0053s0240, Kaladp0001s0141, Kaladp0048s0456, Kaladp1177s0002, Kaladp0033s0292, Kaladp0055s0108, Kaladp0077s0003, Kaladp0011s1230, Kaladp1053s0001, Kaladp0101s0256, Kaladp0061s0158, Kaladp0055s0492, Kaladp0035s0032, Kaladp0041s0035,
Kaladp0081s0335, Kaladp1305s0004, Kaladp0024s0327, Kaladp0045s0031, Kaladp0029s0045, Kaladp0024s0403, Kaladp0095s0197, Kaladp0009s0030, Kaladp0093s0005, Kaladp0095s0005, Kaladp0095s0204, Kaladp0039s0040, Kaladp0050s0300, Kaladp0008s0517, Kaladp0053s0004, Kaladp0878s0034, Kaladp0617s0004, Kaladp1129s0006, Kaladp0011s1033, Kaladp0058s0318, Kaladp0003s0136, Kaladp0007s0059, Kaladp0095s0349, Kaladp0023s0055, Kaladp0011s1163,
Kaladp0022s0212, Kaladp0048s0139, Kaladp0045s0044, Kaladp0046s0244, Kaladp0001s0197, Kaladp0067s0019, Kaladp0055s0518, Kaladp0030s0059, Kaladp0095s0854, Kaladp0009s0060, Kaladp0095s0234, Kaladp0037s0328, Kaladp1268s0001, Kaladp0016s0360, Kaladp0043s0050, Kaladp0079s0185, Kaladp0011s0839, Kaladp0254s0007, Kaladp0039s0023, Kaladp0011s1111, Kaladp0045s0241, Kaladp0067s0310, Kaladp0028s0096, Kaladp0040s0125, Kaladp0062s0083,
Kaladp0053s0366, Kaladp0010s0136, Kaladp0421s0001, Kaladp0008s0837, Kaladp0007s0012, Kaladp0042s0080, Kaladp0033s0101, Kaladp0095s0404, Kaladp0032s0440, Kaladp0053s0346, Kaladp0024s0394, Kaladp0280s0002, Kaladp0867s0015, Kaladp0053s0315, Kaladp1324s0028, Kaladp0068s0253, Kaladp0040s0424, Kaladp0061s0112, Kaladp0192s0008, Kaladp0011s0734, Kaladp0038s0091, Kaladp0010s0137, Kaladp0055s0401, Kaladp0100s0085, Kaladp0004s0017,
Kaladp0010s0023, Kaladp0095s0366, Kaladp0042s0216, Kaladp0045s0023, Kaladp0039s0751, Kaladp0011s0916, Kaladp0071s0087, Kaladp0967s0006, Kaladp0087s0109, Kaladp0066s0029, Kaladp0088s0107, Kaladp0085s0089, Kaladp0043s0298, Kaladp1295s0001, Kaladp0018s0297, Kaladp0017s0036, Kaladp1321s0002, Kaladp0053s0321, Kaladp0033s0226, Kaladp0059s0270, Kaladp0095s0660, Kaladp0028s0080, Kaladp0011s0964, Kaladp0058s0562, Kaladp0068s0322,
Kaladp0087s0059, Kaladp0038s0079, Kaladp0040s0501, Kaladp0606s0009, Kaladp0062s0202, Kaladp0037s0477, Kaladp0016s0176, Kaladp0001s0182, Kaladp0037s0208, Kaladp0010s0121, Kaladp0010s0180, Kaladp0101s0180, Kaladp0046s0109, Kaladp0098s0234, Kaladp0045s0053, Kaladp0085s0090, Kaladp0038s0090, Kaladp0024s0763, Kaladp0816s0003, Kaladp0093s0067, Kaladp0050s0175, Kaladp0472s0028, Kaladp0053s0181, Kaladp0442s0029, Kaladp0040s0226,
Kaladp0001s0173, Kaladp0030s0143, Kaladp0037s0049, Kaladp0022s0197, Kaladp0030s0135, Kaladp1319s0005, Kaladp0809s0124, Kaladp0038s0078, Kaladp0089s0121, Kaladp0082s0053, Kaladp0039s0331, Kaladp0043s0086, Kaladp0008s0812, Kaladp0039s0280, Kaladp0081s0256, Kaladp0033s0031, Kaladp0055s0330, Kaladp0674s0127, Kaladp0099s0113, Kaladp0053s0319, Kaladp0048s0955, Kaladp0075s0021, Kaladp0071s0248, Kaladp0058s0089, Kaladp0039s0518,
Kaladp0102s0068, Kaladp1128s0001, Kaladp0422s0004, Kaladp0047s0099, Kaladp0024s0326, Kaladp0569s0002, Kaladp0042s0144, Kaladp0024s0349, Kaladp0053s0392, Kaladp0011s1167, Kaladp0068s0320, Kaladp0048s0518, Kaladp0020s0205, Kaladp0040s0572, Kaladp0926s0023, Kaladp0088s0030, Kaladp0766s0003, Kaladp0032s0170, Kaladp0010s0066, Kaladp0011s0192, Kaladp0550s0076, Kaladp0007s0066, Kaladp0442s0018, Kaladp0114s0009, Kaladp0048s0926,
Kaladp0011s0893, Kaladp0011s0980, Kaladp0046s0171, Kaladp0043s0227, Kaladp0040s0330, Kaladp1016s0012, Kaladp0091s0087, Kaladp0061s0138, Kaladp0022s0039, Kaladp0078s0017, Kaladp0018s0234, Kaladp0096s0065, Kaladp0011s0932, Kaladp0085s0009

Regulon: Kaladp0011s0708 targets
